Starch biosynthesis in Micromonas commoda

Class: Glycan biosynthesis. Proteins placed by automatic annotation (unreviewed entries).

Member: glucose-1-phosphate adenylyltransferase (EC 2.7.7.27). Genes: ADG1 (MICPUN_60100, C1EAK2), ADG2A (MICPUN_78097, C1FDK5)
  alpha-D-glucose 1-phosphate + ATP + H(+) = ADP-alpha-D-glucose + diphosphate [RHEA:12120]
Member: starch synthase (EC 2.4.1.21). Genes: SSIV (MICPUN_104780, C1E2P6), SSIA (MICPUN_104862, C1E8R9), SSIIIB (MICPUN_104863, C1E8S1), SSIIB (MICPUN_83804, C1EAG7), SSIB (MICPUN_66536, C1EDZ7), SSIIA (MICPUN_88745, C1EHN9), SSIIIA (MICPUN_105006, C1EI21), SSIIIC (MICPUN_83891, C1FFB9)
  [(1->4)-alpha-D-glucosyl](n) + ADP-alpha-D-glucose = [(1->4)-alpha-D-glucosyl](n+1) + ADP + H(+) [RHEA:18189]
Other members. Genes: GBSSI (MICPUN_104736, C1DZ53)
